Organism: Brevundimonas aurantiaca. Proteins placed by automatic annotation (unreviewed entries).

Member: glycerol-3-phosphate dehydrogenase [NAD(P)(+)] (EC 1.1.1.94); glycerol-3-phosphate dehydrogenase (NAD(+)) (EC 1.1.1.8). Genes: gpsA (GGQ93_000673, A0A7W9C4Q9)
  sn-glycerol 3-phosphate + NAD(+) = dihydroxyacetone phosphate + NADH + H(+) [RHEA:11092]
  sn-glycerol 3-phosphate + NADP(+) = dihydroxyacetone phosphate + NADPH + H(+) [RHEA:11096]

Pathway: glycerophospholipid metabolism (membrane lipid metabolism) in Brevundimonas aurantiaca.
